Galactose metabolism in Allomeiothermus silvanus DSM 9946

Class: Carbohydrate metabolism. Proteins placed by automatic annotation (unreviewed entries).

Member: UDP-glucose--hexose-1-phosphate uridylyltransferase (EC 2.7.7.12). Genes: Mesil_2395 (D7BAB6)
  alpha-D-galactose 1-phosphate + UDP-alpha-D-glucose = alpha-D-glucose 1-phosphate + UDP-alpha-D-galactose [RHEA:13989]
Member: UDP-glucose 4-epimerase (EC 5.1.3.2). Genes: Mesil_1106 (D7BD93)
  UDP-alpha-D-glucose = UDP-alpha-D-galactose [RHEA:22168]
